Cc07_g15120 targets
Coffea canephora, PlantRegMap

Method: promoter scan with the factor's binding motif, no further support

Genes with the motif in their promoter (287):
Cc00_g00460 Cc00_g00810 Cc00_g03270 Cc00_g03400 Cc00_g04150 Cc00_g05040 Cc00_g06450 Cc00_g08990 Cc00_g13720 Cc00_g15210 Cc00_g16990 Cc00_g17190 Cc00_g17420 Cc00_g20140 Cc00_g20780 Cc00_g21530 Cc00_g21940 Cc00_g22340 Cc00_g22520 Cc00_g23400 Cc00_g24800 Cc00_g25670 Cc00_g26530 Cc00_g26640 Cc00_g26900
Cc00_g27370 Cc00_g27770 Cc00_g27860 Cc00_g29170 Cc00_g30300 Cc00_g30880 Cc00_g30900 Cc00_g33850 Cc00_g34370 Cc00_g34430 Cc00_g34700 Cc00_g34830 Cc01_g02980 Cc01_g04210 Cc01_g04620 Cc01_g11790 Cc01_g12010 Cc01_g12300 Cc01_g12580 Cc01_g13130 Cc01_g13650 Cc01_g13860 Cc01_g14880 Cc01_g16320 Cc01_g17020
Cc01_g17150 Cc01_g18030 Cc01_g18230 Cc01_g18590 Cc01_g18780 Cc01_g18800 Cc01_g18890 Cc01_g19180 Cc01_g20030 Cc01_g21600 Cc02_g00930 Cc02_g03430 Cc02_g03890 Cc02_g04050 Cc02_g04770 Cc02_g05320 Cc02_g05350 Cc02_g06110 Cc02_g06540 Cc02_g06900 Cc02_g07420 Cc02_g07450 Cc02_g08490 Cc02_g08670 Cc02_g08980
Cc02_g09070 Cc02_g12310 Cc02_g13910 Cc02_g14870 Cc02_g15890 Cc02_g16900 Cc02_g17160 Cc02_g17170 Cc02_g17520 Cc02_g18370 Cc02_g18610 Cc02_g21810 Cc02_g22930 Cc02_g23750 Cc02_g26880 Cc02_g27050 Cc02_g31320 Cc02_g32040 Cc02_g34900 Cc02_g35330 Cc02_g35340 Cc02_g37590 Cc02_g37600 Cc02_g37770 Cc02_g38290
Cc02_g38790 Cc02_g39360 Cc02_g39390 Cc02_g39880 Cc03_g00370 Cc03_g00910 Cc03_g01930 Cc03_g02430 Cc03_g03040 Cc03_g03460 Cc03_g04660 Cc03_g05610 Cc03_g05680 Cc03_g05790 Cc03_g06320 Cc03_g08370 Cc03_g08430 Cc03_g08990 Cc03_g09640 Cc03_g10590 Cc03_g12540 Cc03_g12850 Cc04_g01630 Cc04_g02350 Cc04_g03130
Cc04_g04260 Cc04_g04610 Cc04_g05310 Cc04_g05980 Cc04_g06050 Cc04_g06360 Cc04_g06470 Cc04_g06520 Cc04_g08640 Cc04_g10520 Cc04_g11490 Cc04_g11610 Cc04_g16220 Cc04_g16460 Cc04_g16610 Cc04_g16640 Cc05_g00070 Cc05_g03600 Cc05_g03850 Cc05_g03920 Cc05_g05310 Cc05_g06290 Cc05_g06650 Cc05_g08560 Cc05_g10680
Cc05_g10860 Cc05_g12770 Cc05_g12780 Cc05_g13270 Cc05_g15550 Cc05_g15880 Cc05_g16230 Cc06_g00110 Cc06_g00140 Cc06_g00290 Cc06_g00390 Cc06_g00720 Cc06_g01030 Cc06_g01090 Cc06_g01660 Cc06_g01710 Cc06_g01870 Cc06_g02220 Cc06_g02930 Cc06_g03160 Cc06_g03170 Cc06_g04330 Cc06_g04700 Cc06_g05940 Cc06_g07290
Cc06_g07420 Cc06_g07650 Cc06_g08680 Cc06_g09290 Cc06_g09580 Cc06_g10460 Cc06_g10830 Cc06_g11410 Cc06_g11620 Cc06_g11690 Cc06_g13600 Cc06_g14980 Cc06_g15760 Cc06_g16220 Cc06_g17900 Cc06_g19310 Cc06_g19890 Cc06_g19900 Cc06_g20630 Cc06_g21790 Cc06_g21880 Cc07_g00630 Cc07_g02490 Cc07_g02640 Cc07_g02940
Cc07_g03350 Cc07_g03370 Cc07_g03400 Cc07_g04150 Cc07_g05720 Cc07_g05830 Cc07_g06310 Cc07_g06470 Cc07_g07490 Cc07_g09590 Cc07_g09870 Cc07_g10540 Cc07_g11810 Cc07_g12460 Cc07_g12480 Cc07_g12670 Cc07_g12680 Cc07_g20780 Cc08_g00900 Cc08_g02420 Cc08_g02960 Cc08_g03240 Cc08_g07700 Cc08_g09210 Cc08_g10270
Cc08_g10820 Cc08_g12180 Cc08_g14140 Cc08_g14460 Cc08_g15650 Cc08_g16570 Cc08_g16930 Cc09_g00780 Cc09_g01190 Cc09_g01580 Cc09_g01590 Cc09_g02200 Cc09_g02790 Cc09_g03580 Cc09_g03710 Cc09_g04600 Cc09_g07730 Cc09_g08320 Cc09_g08440 Cc09_g10390 Cc09_g10400 Cc10_g00260 Cc10_g00270 Cc10_g00530 Cc10_g01420
Cc10_g02680 Cc10_g03430 Cc10_g03810 Cc10_g04080 Cc10_g05650 Cc10_g05760 Cc10_g08500 Cc10_g09470 Cc10_g09680 Cc10_g10860 Cc10_g14710 Cc10_g15130 Cc10_g15500 Cc10_g15730 Cc11_g00740 Cc11_g00790 Cc11_g01400 Cc11_g01970 Cc11_g02270 Cc11_g03520 Cc11_g04240 Cc11_g04360 Cc11_g05820 Cc11_g05900 Cc11_g06510
Cc11_g07550 Cc11_g08380 Cc11_g11160 Cc11_g11610 Cc11_g12270 Cc11_g12330 Cc11_g12530 Cc11_g13870 Cc11_g14040 Cc11_g16250 Cc11_g16980 Cc11_g17480
